A KEGG organism pathway
Organism: Granulicatella elegans (Prokaryotes > Bacteria > Bacilli > Granulicatella)
Projected from a reference pathway through KEGG orthologs, so not all of it need apply to this organism.

Interactions and regulation (reference wiring, genes placed by orthology):
* Key: -> activation, -| inhibition, => induced expression, =| repressed expression, --- binding, -+- dissociation, ..> indirect effect, -/- lost interaction, ... state change.
* dltD --- dltB
* dltC --- D-Alanine

Genes:
* LK443_07110: N-acetylmuramoyl-L-alanine amidase [K01448; EC 3.5.1.28]
* dltA (LK443_04560): D-alanine--poly(phosphoribitol) ligase subunit DltA [K03367; EC 6.1.1.13]
* dltB (LK443_04565): D-alanyl-lipoteichoic acid biosynthesis protein DltB [K03739]
* dltC (LK443_04570): D-alanine--poly(phosphoribitol) ligase subunit DltC [K14188; EC 6.1.1.13]
* dltD (LK443_04575): D-alanyl-lipoteichoic acid biosynthesis protein DltD [K03740]

Name of this pathway: Cationic antimicrobial peptide (CAMP) resistance - Granulicatella elegans
KEGG pathway geg01503
Class: Human Diseases > Drug resistance: antimicrobial
